Organism: Tepidibacter 8C15b, genome GCF_934924865.1 (Clostridia); 1 of 9 orthologous groups of one pathway present.

- AarF, Probable protein kinase of UbiI (COG0661): M2214_RS04240 (WP_248483134.1, 554 aa)
Not found in this genome: UbiC (COG3161), UbiA (COG0382), UbiD (COG0043), UbiX (COG0163), UbiH (COG0654), UbiG (COG2227), COQ7 (COG2941), COQ4 (COG5031)

Pathway or system: Ubiquinone biosynthesis.
